A KEGG organism pathway
Organism: Pseudomonas quebecensis (Prokaryotes > Bacteria > other Gammaproteobacteria > Pseudomonas)
The steps and any description are KEGG's general ones. This genome's genes are matched to them by orthology.
Only part of this genome's gene assignments is listed here.

[Reaction sequence 1 (genes listed for only part of it)]
1) D-Glucose 1-phosphate => dTDP-glucose. dTTP + D-Glucose 1-phosphate <=> Diphosphate + dTDP-glucose (R02328, EC 2.7.7.24). Catalysed by glucose-1-phosphate thymidylyltransferase: rfbA (OSC50_23310).
2) dTDP-glucose => dTDP-4-oxo-6-deoxy-D-glucose. dTDP-glucose <=> dTDP-4-oxo-6-deoxy-D-glucose + H2O (R06513, EC 4.2.1.46). Catalysed by dTDP-glucose 4,6-dehydratase: rfbB (OSC50_23305).
3) dTDP-4-oxo-6-deoxy-D-glucose <=> dTDP-4-dehydro-beta-L-rhamnose (R06514, EC 5.1.3.13). Catalysed by dTDP-4-dehydrorhamnose 3,5-epimerase: rfbC (OSC50_23315).
4) dTDP-4-dehydro-beta-L-rhamnose => dTDP-L-rhamnose. Reaction R02777.

[Further reactions]
  D-Glucose 1-phosphate <=> D-Glucose 6-phosphate (R08639, EC 5.4.2.2). Catalysed by phosphoglucomutase: pgm (OSC50_12145).
  1D-myo-Inositol 3-phosphate => myo-Inositol. 1D-myo-Inositol 3-phosphate + H2O <=> myo-Inositol + Orthophosphate (R01187, EC 3.1.3.25). Catalysed by myo-inositol-1(or 4)-monophosphatase: suhB (OSC50_03670).

This pathway is Streptomycin biosynthesis - Pseudomonas quebecensis.
KEGG pathway pqe00521
Class: Metabolism > Biosynthesis of other secondary metabolites

[Modules complete in this genome]
  dTDP-L-Rha biosynthesis, Glc-1P => dTDP-L-Rha (M00793)
